Organism: Clavibacter michiganensis subsp. michiganensis NCPPB 382. Proteins placed by automatic annotation (unreviewed entries).

Sub-pathway: chorismate from D-erythrose 4-phosphate and phosphoenolpyruvate
Step 1 of 7: 3-deoxy-7-phosphoheptulonate synthase (EC 2.5.1.54). Genes: aroG (CMM_1874, A5CS66)
  D-erythrose 4-phosphate + phosphoenolpyruvate + H2O = 7-phospho-2-dehydro-3-deoxy-D-arabino-heptonate + phosphate [RHEA:14717]
Step 2 of 7: 3-dehydroquinate synthase (EC 4.2.3.4). Genes: aroB (CMM_1796, A5CRY9)
  7-phospho-2-dehydro-3-deoxy-D-arabino-heptonate = 3-dehydroquinate + phosphate [RHEA:21968]
Step 3 of 7: 3-dehydroquinate dehydratase (EC 4.2.1.10). Genes: aroQ (CMM_1794, A5CRY7)
  3-dehydroquinate = 3-dehydroshikimate + H2O [RHEA:21096]
Step 4 of 7: shikimate dehydrogenase (NADP(+)) (EC 1.1.1.25). Genes: aroE (CMM_1799, A5CRZ2)
  shikimate + NADP(+) = 3-dehydroshikimate + NADPH + H(+) [RHEA:17737]
Step 5 of 7: shikimate kinase (EC 2.7.1.71). Genes: aroK (CMM_1797, A5CRZ0)
  shikimate + ATP = 3-phosphoshikimate + ADP + H(+) [RHEA:13121]
Step 6 of 7: 3-phosphoshikimate 1-carboxyvinyltransferase (EC 2.5.1.19). Genes: aroA (CMM_1318, A5CQK9)
  3-phosphoshikimate + phosphoenolpyruvate = 5-O-(1-carboxyvinyl)-3-phosphoshikimate + phosphate [RHEA:21256]

Pathway: chorismate biosynthesis (metabolic intermediate biosynthesis) in Clavibacter michiganensis subsp. michiganensis NCPPB 382.
